Organism: Streptococcus constellatus subsp. pharyngis SK1060 = CCUG 46377. Proteins placed by automatic annotation (unreviewed entries).

Member: D-alanine--[D-alanyl-carrier protein] ligase (EC 6.2.1.54). Genes: dltA (ANG5_1342, F9PAH4)
  holo-[D-alanyl-carrier protein] + D-alanine + ATP = D-alanyl-[D-alanyl-carrier protein] + AMP + diphosphate [RHEA:55132]
Other members. Genes: dltC (ANG5_1340, F9PAH2), ANG5_1341 (F9PAH3), ANG5_1339 (U2XXV3)

Pathway: lipoteichoic acid biosynthesis (cell wall biogenesis) in Streptococcus constellatus subsp. pharyngis SK1060 = CCUG 46377.
